multiple mitochondrial dysfunctions syndrome 3
Mus musculus, Rat Genome Database disease ontology annotations

A multiple mitochondrial dysfunctions syndrome that is characterized by loss of previously acquired developmental milestones in the first months or years of life, and has material basis in autosomal recessive inheritance of homozygous mutation in the iron-sulfur cluster assembly factor IBA57 gene on chromosome 1q42.

Identifier: DOID:0080135
Synonyms: IBA57 deficiency; MMDS3
Parent terms: is a autosomal recessive disease; is a multiple mitochondrial dysfunctions syndrome
Evidence codes: ISO sequence orthology

Genes annotated directly (1):
- Iba57 (IBA57 iron-sulfur cluster assembly factor): ISO from OMIM; ISO from ClinVar PMID:17576681
